Homologous recombination - Mycolicibacillus koreensis
KEGG pathway mkr03440
Organism: Mycolicibacillus koreensis (Prokaryotes > Bacteria > Actinomycetota > Mycolicibacillus)
The steps and any description are KEGG's general ones. This genome's genes are matched to them by orthology.
Class: Genetic Information Processing > Replication and repair

Homologous recombination (HR) is essential for the accurate repair of DNA double-strand breaks (DSBs), potentially lethal lesions. HR takes place in the late S-G2 phase of the cell cycle and involves the generation of a single-stranded region of DNA, followed by strand invasion, formation of a Holliday junction, DNA synthesis using the intact strand as a template, branch migration and resolution. It is investigated that RecA/Rad51 family proteins play a central role. The breast cancer susceptibility protein Brca2 and the RecQ helicase BLM (Bloom syndrome mutated) are tumor suppressors that maintain genome integrity, at least in part, through HR.

## Genes
- MKOR_02920: single-stranded DNA-binding protein [K03111]
- ssb (MKOR_30800): single-stranded DNA-binding protein [K03111]
- recF (MKOR_31180): DNA replication and repair protein RecF [K03629]
- recO (MKOR_04010): DNA repair protein RecO [K03584]
- recR (MKOR_33930): recombination protein RecR [K06187]
- recA (MKOR_15480): protein RecA [K03553]
- polA (MKOR_09060): DNA polymerase I [K02335; EC 2.7.7.7]
- ruvA (MKOR_11380): Holliday junction ATP-dependent DNA helicase RuvA [K03550]
- ruvB (MKOR_11370): Holliday junction ATP-dependent DNA helicase RuvB [K03551; EC 5.6.2.4]
- ruvC (MKOR_11390): crossover junction endodeoxyribonuclease RuvC [K01159; EC 3.1.21.10]
- MKOR_14300: hypothetical protein [K01159; EC 3.1.21.10]
- recG (MKOR_17330): ATP-dependent DNA helicase RecG [K03655; EC 5.6.2.4]
- mloB (MKOR_34210): transcriptional regulator [K03655; EC 5.6.2.4]
- recB (MKOR_23270): RecBCD enzyme subunit RecB [K03582; EC 3.1.11.5]
- recC (MKOR_23260): RecBCD enzyme subunit RecC [K03583; EC 3.1.11.5]
- recD (MKOR_23280): RecBCD enzyme subunit RecD [K03581; EC 3.1.11.5]
- dnaE1 (MKOR_09740): DNA polymerase III subunit alpha [K02337; EC 2.7.7.7]
- dnaN (MKOR_31170): DNA polymerase III subunit beta [K02338; EC 2.7.7.7]
- MKOR_33830: hypothetical protein [K02343; EC 2.7.7.7]
- MKOR_03520: hypothetical protein [K02340; EC 2.7.7.7]
- MKOR_34800: DNA polymerase III subunit delta' [K02341; EC 2.7.7.7]
- MKOR_05340: hypothetical protein [K02342; EC 2.7.7.7]
- MKOR_31980: DNA polymerase III subunit epsilon [K02342; EC 2.7.7.7]
- priA_2 (MKOR_10650): putative primosomal protein N' [K04066; EC 5.6.2.4]
